A KEGG organism pathway
Organism: Roseburia hominis (Prokaryotes > Bacteria > Clostridia > Roseburia)
Projected from a reference pathway through KEGG orthologs, so not all of it need apply to this organism.

[Genes]
  RHOM_03945: single-stranded-DNA-specific exonuclease RecJ [K07462; EC 3.1.-.-]
  RHOM_16640: single-strand binding protein [K03111]
  RHOM_00020: DNA replication and repair protein RecF [K03629]
  RHOM_06275: DNA repair protein RecO [K03584]
  recR (RHOM_14325): recombination protein RecR [K06187]
  recA (RHOM_08945): recombinase A [K03553]
  RHOM_09955: DNA polymerase I [K02335; EC 2.7.7.7]
  ruvA (RHOM_08290): Holliday junction DNA helicase RuvA [K03550]
  ruvB (RHOM_08285): Holliday junction DNA helicase RuvB [K03551; EC 5.6.2.4]
  RHOM_01955: putative transcriptional regulator [K03655; EC 5.6.2.4]
  RHOM_07270: ATP-dependent DNA helicase RecG [K03655; EC 5.6.2.4]
  RHOM_04410: hypothetical protein [K03655; EC 5.6.2.4]
  RHOM_12975: putative transcriptional regulator [K03655; EC 5.6.2.4]
  RHOM_12445: helicase, RecD/TraA family protein [K03581; EC 3.1.11.5]
  dnaE (RHOM_03610): DNA polymerase III DnaE [K02337; EC 2.7.7.7]
  RHOM_07200: DNA polymerase III, alpha subunit [K03763; EC 2.7.7.7]
  RHOM_00010: DNA polymerase III subunit beta [K02338; EC 2.7.7.7]
  RHOM_14340: DNA polymerase III subunits gamma and tau [K02343; EC 2.7.7.7]
  RHOM_05635: DNA polymerase III, delta subunit [K02340; EC 2.7.7.7]
  RHOM_16705: DNA polymerase III, delta prime subunit [K02341; EC 2.7.7.7]
  RHOM_01410: hypothetical protein [K02342; EC 2.7.7.7]
  RHOM_10025: primosomal protein N (replication factor Y) - superfamily II helicase [K04066; EC 5.6.2.4]

This pathway is Homologous recombination - Roseburia hominis.
KEGG pathway rho03440
Class: Genetic Information Processing > Replication and repair
